Pathway: Spliceosome - Daucus carota (carrot)
KEGG pathway dcr03040
Organism: Daucus carota (carrot) (Eukaryotes > Plants > Eudicots > Parsley family)
The steps and any description are KEGG's general ones. This genome's genes are matched to them by orthology.
Class: Genetic Information Processing > Transcription

After transcription, eukaryotic mRNA precursors contain protein-coding exons and noncoding introns. In the following splicing, introns are excised and exons are joined by a macromolecular complex, the spliceosome. The standard spliceosome is made up of five small nuclear ribonucleoproteins (snRNPs), U1, U2, U4, U5, and U6 snRNPs, and several spliceosome-associated proteins (SAPs). Spliceosomes are not a simple stable complex, but a dynamic family of particles that assemble on the mRNA precursor and help fold it into a conformation that allows transesterification to proceed. Various spliceosome forms (e.g. A-, B- and C-complexes) have been identified.

## Genes
* 135146826: U1 spliceosomal RNA [K14276]
* 135146832: U1 spliceosomal RNA [K14276]
* 135146843: U1 spliceosomal RNA [K14276]
* 135146898: U1 spliceosomal RNA [K14276]
* 135146905: U1 spliceosomal RNA [K14276]
* 135146916: U1 spliceosomal RNA [K14276]
* 135146927: U1 spliceosomal RNA [K14276]
* 135147391: U1 spliceosomal RNA [K14276]
* 135147393: U1 spliceosomal RNA [K14276]
* 135147394: U1 spliceosomal RNA [K14276]
* 135147395: U1 spliceosomal RNA [K14276]
* 135147396: U1 spliceosomal RNA [K14276]
* 135148090: U1 spliceosomal RNA [K14276]
* 135148145: U1 spliceosomal RNA [K14276]
* 135148156: U1 spliceosomal RNA [K14276]
* 135148167: U1 spliceosomal RNA [K14276]
* 135149017: U1 spliceosomal RNA [K14276]
* 135149018: U1 spliceosomal RNA [K14276]
* 135149019: U1 spliceosomal RNA [K14276]
* 135149020: U1 spliceosomal RNA [K14276]
* 135149021: U1 spliceosomal RNA [K14276]
* 135149022: U1 spliceosomal RNA [K14276]
* 135149023: U1 spliceosomal RNA [K14276]
* 135149024: U1 spliceosomal RNA [K14276]
* 135149025: U1 spliceosomal RNA [K14276]
* 135149026: U1 spliceosomal RNA [K14276]
* 135149028: U1 spliceosomal RNA [K14276]
* 135149029: U1 spliceosomal RNA [K14276]
* 135149030: U1 spliceosomal RNA [K14276]
* 135149031: U1 spliceosomal RNA [K14276]
* 135149032: U1 spliceosomal RNA [K14276]
* 135149033: U1 spliceosomal RNA [K14276]
* 135149034: U1 spliceosomal RNA [K14276]
* 135149035: U1 spliceosomal RNA [K14276]
* 135149036: U1 spliceosomal RNA [K14276]
* 135149037: U1 spliceosomal RNA [K14276]
* 135149039: U1 spliceosomal RNA [K14276]
* 135149040: U1 spliceosomal RNA [K14276]
* 135149041: U1 spliceosomal RNA [K14276]
* 135149042: U1 spliceosomal RNA [K14276]
* 135149043: U1 spliceosomal RNA [K14276]
* 135149045: U1 spliceosomal RNA [K14276]
* 135149046: U1 spliceosomal RNA [K14276]
* 135149047: U1 spliceosomal RNA [K14276]
* 135149048: U1 spliceosomal RNA [K14276]
* 135149049: U1 spliceosomal RNA [K14276]
* 135149051: U1 spliceosomal RNA [K14276]
* 135149052: U1 spliceosomal RNA [K14276]
* 135149777: U1 spliceosomal RNA [K14276]
* 135149783: U1 spliceosomal RNA [K14276]
* 135149794: U1 spliceosomal RNA [K14276]
* 135149805: U1 spliceosomal RNA [K14276]
* 135149816: U1 spliceosomal RNA [K14276]
* 135149826: U1 spliceosomal RNA [K14276]
* 135149827: U1 spliceosomal RNA [K14276]
* 135149828: U1 spliceosomal RNA [K14276]
* 135149832: U1 spliceosomal RNA [K14276]
* 135149843: U1 spliceosomal RNA [K14276]
* 135149854: U1 spliceosomal RNA [K14276]
* 135149865: U1 spliceosomal RNA [K14276]
* 135150023: U1 spliceosomal RNA [K14276]
* 135150035: U1 spliceosomal RNA [K14276]
* 135150903: U1 spliceosomal RNA [K14276]
* 135150909: U1 spliceosomal RNA [K14276]
* 135150920: U1 spliceosomal RNA [K14276]
* 135150932: U1 spliceosomal RNA [K14276]
* 135150943: U1 spliceosomal RNA [K14276]
* 135150954: U1 spliceosomal RNA [K14276]
* 135150965: U1 spliceosomal RNA [K14276]
* 135151011: U1 spliceosomal RNA [K14276]
* 135151022: U1 spliceosomal RNA [K14276]
* 135151028: U1 spliceosomal RNA [K14276]
* 135151039: U1 spliceosomal RNA [K14276]
* 135146854: U2 spliceosomal RNA [K14277]
* 135146865: U2 spliceosomal RNA [K14277]
* 135146876: U2 spliceosomal RNA [K14277]
* 135146887: U2 spliceosomal RNA [K14277]
* 135146895: U2 spliceosomal RNA [K14277]
* 135146897: U2 spliceosomal RNA [K14277]
* 135147397: U2 spliceosomal RNA [K14277]
* 135147398: U2 spliceosomal RNA [K14277]
* 135147399: U2 spliceosomal RNA [K14277]
* 135147400: U2 spliceosomal RNA [K14277]
* 135147401: U2 spliceosomal RNA [K14277]
* 135147402: U2 spliceosomal RNA [K14277]
* 135147404: U2 spliceosomal RNA [K14277]
* 135147405: U2 spliceosomal RNA [K14277]
* 135147407: U2 spliceosomal RNA [K14277]
* 135148096: U2 spliceosomal RNA [K14277]
* 135148178: U2 spliceosomal RNA [K14277]
* 135149054: U2 spliceosomal RNA [K14277]
* 135149055: U2 spliceosomal RNA [K14277]
* 135149056: U2 spliceosomal RNA [K14277]
* 135149057: U2 spliceosomal RNA [K14277]
* 135149058: U2 spliceosomal RNA [K14277]
* 135149059: U2 spliceosomal RNA [K14277]
* 135149060: U2 spliceosomal RNA [K14277]
* 135149062: U2 spliceosomal RNA [K14277]
* 135149063: U2 spliceosomal RNA [K14277]
* 135149064: U2 spliceosomal RNA [K14277]
* 135149065: U2 spliceosomal RNA [K14277]
* 135149066: U2 spliceosomal RNA [K14277]
* 135149067: U2 spliceosomal RNA [K14277]
* 135149068: U2 spliceosomal RNA [K14277]
* 135149069: U2 spliceosomal RNA [K14277]
* 135149070: U2 spliceosomal RNA [K14277]
* 135149071: U2 spliceosomal RNA [K14277]
* 135149073: U2 spliceosomal RNA [K14277]
* 135149074: U2 spliceosomal RNA [K14277]
* 135149075: U2 spliceosomal RNA [K14277]
* 135149076: U2 spliceosomal RNA [K14277]
* 135149077: U2 spliceosomal RNA [K14277]
* 135149078: U2 spliceosomal RNA [K14277]
* 135149079: U2 spliceosomal RNA [K14277]
* 135149080: U2 spliceosomal RNA [K14277]
* 135149081: U2 spliceosomal RNA [K14277]
* 135149082: U2 spliceosomal RNA [K14277]
* 135149084: U2 spliceosomal RNA [K14277]
* 135149085: U2 spliceosomal RNA [K14277]
* 135149086: U2 spliceosomal RNA [K14277]
* 135149087: U2 spliceosomal RNA [K14277]
* 135149088: U2 spliceosomal RNA [K14277]
* 135149089: U2 spliceosomal RNA [K14277]
* 135149091: U2 spliceosomal RNA [K14277]
* 135149092: U2 spliceosomal RNA [K14277]
* 135149830: U2 spliceosomal RNA [K14277]
* 135149831: U2 spliceosomal RNA [K14277]
* 135149833: U2 spliceosomal RNA [K14277]
* 135149834: U2 spliceosomal RNA [K14277]
* 135149835: U2 spliceosomal RNA [K14277]
* 135149836: U2 spliceosomal RNA [K14277]
* 135149837: U2 spliceosomal RNA [K14277]
* 135149838: U2 spliceosomal RNA [K14277]
* 135149839: U2 spliceosomal RNA [K14277]
* 135149840: U2 spliceosomal RNA [K14277]
* 135149841: U2 spliceosomal RNA [K14277]
* 135149842: U2 spliceosomal RNA [K14277]
* 135149844: U2 spliceosomal RNA [K14277]
* 135149845: U2 spliceosomal RNA [K14277]
* 135149846: U2 spliceosomal RNA [K14277]
* 135149847: U2 spliceosomal RNA [K14277]
* 135149848: U2 spliceosomal RNA [K14277]
* 135149850: U2 spliceosomal RNA [K14277]
* 135149961: U2 spliceosomal RNA [K14277]
* 135150976: U2 spliceosomal RNA [K14277]
* 135150987: U2 spliceosomal RNA [K14277]
* 135150999: U2 spliceosomal RNA [K14277]
* 135151008: U2 spliceosomal RNA [K14277]
* 135151012: U2 spliceosomal RNA [K14277]
* 135151013: U2 spliceosomal RNA [K14277]
* 135151014: U2 spliceosomal RNA [K14277]
* 135151015: U2 spliceosomal RNA [K14277]
* 135151016: U2 spliceosomal RNA [K14277]
* 135151017: U2 spliceosomal RNA [K14277]
* 135151018: U2 spliceosomal RNA [K14277]
* 135151019: U2 spliceosomal RNA [K14277]
* 135151020: U2 spliceosomal RNA [K14277]
* 135151023: U2 spliceosomal RNA [K14277]
* 108208309: U4 spliceosomal RNA [K14278]
* 135146899: U4 spliceosomal RNA [K14278]
* 135148140: U4 spliceosomal RNA [K14278]
* 135149093: U4 spliceosomal RNA [K14278]
* 135149972: U4 spliceosomal RNA [K14278]
* 135151025: U4 spliceosomal RNA [K14278]
* 135151026: U4 spliceosomal RNA [K14278]
* 135146900: U5 spliceosomal RNA [K14279]
* 135146901: U5 spliceosomal RNA [K14279]
* 135146902: U5 spliceosomal RNA [K14279]
* 135146903: U5 spliceosomal RNA [K14279]
* 135147408: U5 spliceosomal RNA [K14279]
* 135147409: U5 spliceosomal RNA [K14279]
* 135147410: U5 spliceosomal RNA [K14279]
* 135147412: U5 spliceosomal RNA [K14279]
* 135147413: U5 spliceosomal RNA [K14279]
* 135147414: U5 spliceosomal RNA [K14279]
* 135148141: U5 spliceosomal RNA [K14279]
* 135148142: U5 spliceosomal RNA [K14279]
* 135149095: U5 spliceosomal RNA [K14279]
* 135149096: U5 spliceosomal RNA [K14279]
* 135149851: U5 spliceosomal RNA [K14279]
* 135149852: U5 spliceosomal RNA [K14279]
* 135149997: U5 spliceosomal RNA [K14279]
* 135151027: U5 spliceosomal RNA [K14279]
* 135151029: U5 spliceosomal RNA [K14279]
* 135151030: U5 spliceosomal RNA [K14279]
* 135151031: U5 spliceosomal RNA [K14279]
* 135151032: U5 spliceosomal RNA [K14279]
* 135151033: U5 spliceosomal RNA [K14279]
* 135151034: U5 spliceosomal RNA [K14279]
* 135151035: U5 spliceosomal RNA [K14279]
* 135151036: U5 spliceosomal RNA [K14279]
* 135151037: U5 spliceosomal RNA [K14279]
* 135151038: U5 spliceosomal RNA [K14279]
* 135151040: U5 spliceosomal RNA [K14279]
* 108227665: U6 spliceosomal RNA [K14280]
* 135146904: U6 spliceosomal RNA [K14280]
* 135146906: U6 spliceosomal RNA [K14280]
* 135146907: U6 spliceosomal RNA [K14280]
* 135146908: U6 spliceosomal RNA [K14280]
* 135146909: U6 spliceosomal RNA [K14280]
* 135146910: U6 spliceosomal RNA [K14280]
* 135146911: U6 spliceosomal RNA [K14280]
* 135147415: U6 spliceosomal RNA [K14280]
* 135147416: U6 spliceosomal RNA [K14280]
* 135147417: U6 spliceosomal RNA [K14280]
* 135147418: U6 spliceosomal RNA [K14280]
* 135147419: U6 spliceosomal RNA [K14280]
* 135149098: U6 spliceosomal RNA [K14280]
* 135149099: U6 spliceosomal RNA [K14280]
* 135149857: U6 spliceosomal RNA [K14280]
* 135151041: U6 spliceosomal RNA [K14280]
* 135151042: U6 spliceosomal RNA [K14280]
* 135151043: U6 spliceosomal RNA [K14280]
* 135151044: U6 spliceosomal RNA [K14280]
* 108218534: DEAD-box ATP-dependent RNA helicase 42 [K12811; EC 5.6.2.7]
* 108193135: DEAD-box ATP-dependent RNA helicase 15 [K12812; EC 5.6.2.7]
* 108209485: DEAD-box ATP-dependent RNA helicase 15 [K12812; EC 5.6.2.7]
* 108193461: pre-mRNA-splicing factor ATP-dependent RNA helicase DEAH1 isoform X1 [K12813; EC 5.6.2.6]
* 108195544: pre-mRNA-splicing factor ATP-dependent RNA helicase DEAH1 [K12813; EC 5.6.2.6]
* 108227844: pre-mRNA-splicing factor ATP-dependent RNA helicase DEAH1 [K12813; EC 5.6.2.6]
* 108202565: pre-mRNA-splicing factor ATP-dependent RNA helicase DEAH7 [K12815; EC 5.6.2.6]
* 108209704: uncharacterized protein LOC108209704 isoform X1 [K12816]
* 108195938: uncharacterized protein LOC108195938 [K12817]
* 108193378: probable pre-mRNA-splicing factor ATP-dependent RNA helicase DEAH5 [K12818; EC 5.6.2.6]
* 108200250: probable pre-mRNA-splicing factor ATP-dependent RNA helicase DEAH4 [K12818; EC 5.6.2.6]
* 108209645: pre-mRNA-splicing factor ATP-dependent RNA helicase DEAH10 [K12818; EC 5.6.2.6]
* 108214410: probable pre-mRNA-splicing factor ATP-dependent RNA helicase DEAH5 [K12818; EC 5.6.2.6]
* 108214990: probable pre-mRNA-splicing factor ATP-dependent RNA helicase DEAH5 [K12818; EC 5.6.2.6]
* 108218709: ATP-dependent RNA helicase DEAH11, chloroplastic [K12818; EC 5.6.2.6]
* 108223618: pre-mRNA-splicing factor SLU7 [K12819]
* 108209293: probable pre-mRNA-splicing factor ATP-dependent RNA helicase DEAH2 isoform X1 [K12820; EC 5.6.2.6]
* 108208745: uncharacterized protein LOC108208745 [K11086]
* 108204000: small nuclear ribonucleoprotein SmD1a [K11087]
* 108205145: small nuclear ribonucleoprotein SmD1a-like [K11087]
* 108211004: small nuclear ribonucleoprotein SmD1a [K11087]
* 108206593: uncharacterized protein LOC108206593 [K11096]
* 108211388: uncharacterized protein LOC108211388 [K11096]
* 108211417: small nuclear ribonucleoprotein SmD3b [K11088]
* 108216548: uncharacterized protein LOC108216548 [K11097]
* 108220533: uncharacterized protein LOC108220533 [K11097]
* 108216704: probable small nuclear ribonucleoprotein F [K11098]
* 108220771: probable small nuclear ribonucleoprotein F [K11098]
* 108206812: probable small nuclear ribonucleoprotein G [K11099]
* 108216332: probable small nuclear ribonucleoprotein G [K11099]
* 108195867: U1 small nuclear ribonucleoprotein 70 kDa isoform X1 [K11093]
* 108223222: U1 small nuclear ribonucleoprotein 70 kDa [K11093]
* 108205193: U1 small nuclear ribonucleoprotein [K11091]
* 108205701: U1 small nuclear ribonucleoprotein
